Organism: Rickettsia australis str. Cutlack. Proteins placed by automatic annotation (unreviewed entries).

Member: D-alanine--D-alanine ligase (EC 6.3.2.4). Genes: ddl (MC5_06280, H8K8A9)
  2 D-alanine + ATP = D-alanyl-D-alanine + ADP + phosphate + H(+) [RHEA:11224]
Member: UDP-N-acetylmuramate dehydrogenase (EC 1.3.1.98). Genes: murB (MC5_06285, H8K8B0)
  UDP-N-acetyl-alpha-D-muramate + NADP(+) = UDP-N-acetyl-3-O-(1-carboxyvinyl)-alpha-D-glucosamine + NADPH + H(+) [RHEA:12248]
Member: UDP-N-acetylmuramoyl-L-alanine--D-glutamate ligase (EC 6.3.2.9). Genes: murD (MC5_05040, H8K7Q1)
  UDP-N-acetyl-alpha-D-muramoyl-L-alanine + D-glutamate + ATP = UDP-N-acetyl-alpha-D-muramoyl-L-alanyl-D-glutamate + ADP + phosphate + H(+) [RHEA:16429]
Member: UDP-N-acetylglucosamine 1-carboxyvinyltransferase (EC 2.5.1.7). Genes: murA (MC5_03460, H8K6Y9)
  phosphoenolpyruvate + UDP-N-acetyl-alpha-D-glucosamine = UDP-N-acetyl-3-O-(1-carboxyvinyl)-alpha-D-glucosamine + phosphate [RHEA:18681]
Member: UDP-N-acetylmuramate--L-alanine ligase (EC 6.3.2.8). Genes: murC (MC5_06290, H8K8B1)
  UDP-N-acetyl-alpha-D-muramate + L-alanine + ATP = UDP-N-acetyl-alpha-D-muramoyl-L-alanine + ADP + phosphate + H(+) [RHEA:23372]
Member: UDP-N-acetylmuramoyl-L-alanyl-D-glutamate--2,6-diaminopimelate ligase (EC 6.3.2.13). Genes: murE (MC5_03305, H8K6W2)
  UDP-N-acetyl-alpha-D-muramoyl-L-alanyl-D-glutamate + meso-2,6-diaminopimelate + ATP = UDP-N-acetyl-alpha-D-muramoyl-L-alanyl-gamma-D-glutamyl-meso-2,6-diaminopimelate + ADP + phosphate + H(+) [RHEA:23676]
Member: peptidoglycan glycosyltransferase (EC 2.4.99.28). Genes: mrdB (MC5_06080, H8K871), MC5_06740 (H8K8J3), MC5_01610 (H8K9J6)
  [GlcNAc-(1->4)-Mur2Ac(oyl-L-Ala-gamma-D-Glu-L-Lys-D-Ala-D-Ala)](n)-di-trans,octa-cis-undecaprenyl diphosphate + beta-D-GlcNAc-(1->4)-Mur2Ac(oyl-L-Ala-gamma-D-Glu-L-Lys-D-Ala-D-Ala)-di-trans,octa-cis-undecaprenyl diphosphate = [GlcNAc-(1->4)-Mur2Ac(oyl-L-Ala-gamma-D-Glu-L-Lys-D-Ala-D-Ala)](n+1)-di-trans,octa-cis-undecaprenyl diphosphate + di-trans,octa-cis-undecaprenyl diphosphate + H(+) [RHEA:23708]
Member: UDP-N-acetylmuramoyl-tripeptide--D-alanyl-D-alanine ligase (EC 6.3.2.10). Genes: murF (MC5_03310, H8K6W3)
  D-alanyl-D-alanine + UDP-N-acetyl-alpha-D-muramoyl-L-alanyl-gamma-D-glutamyl-meso-2,6-diaminopimelate + ATP = UDP-N-acetyl-alpha-D-muramoyl-L-alanyl-gamma-D-glutamyl-meso-2,6-diaminopimeloyl-D-alanyl-D-alanine + ADP + phosphate + H(+) [RHEA:28374]
Member: phospho-N-acetylmuramoyl-pentapeptide-transferase (EC 2.7.8.13). Genes: mraY (MC5_03315, H8K6W4)
  UDP-N-acetyl-alpha-D-muramoyl-L-alanyl-gamma-D-glutamyl-meso-2,6-diaminopimeloyl-D-alanyl-D-alanine + di-trans,octa-cis-undecaprenyl phosphate = di-trans,octa-cis-undecaprenyl diphospho-N-acetyl-alpha-D-muramoyl-L-alanyl-D-glutamyl-meso-2,6-diaminopimeloyl-D-alanyl-D-alanine + UMP [RHEA:28386]
Member: undecaprenyldiphospho-muramoylpentapeptide beta-N-acetylglucosaminyltransferase (EC 2.4.1.227). Genes: murG (MC5_05030, H8K7P9)
  di-trans,octa-cis-undecaprenyl diphospho-N-acetyl-alpha-D-muramoyl-L-alanyl-D-glutamyl-meso-2,6-diaminopimeloyl-D-alanyl-D-alanine + UDP-N-acetyl-alpha-D-glucosamine = di-trans,octa-cis-undecaprenyl diphospho-[N-acetyl-alpha-D-glucosaminyl-(1->4)]-N-acetyl-alpha-D-muramoyl-L-alanyl-D-glutamyl-meso-2,6-diaminopimeloyl-D-alanyl-D-alanine + UDP + H(+) [RHEA:31227]
Other members. Genes: murJ (MC5_03385, H8K6X6)

Pathway: peptidoglycan biosynthesis (cell wall biogenesis) in Rickettsia australis str. Cutlack.
